Coenzyme metabolism > tetrapyrrol biosynthesis > siroheme biosynthesis
Setaria viridis, MapMan bin assignment (PLAZA 5.0)

Identifier: 7.12.3
Parent bin: Coenzyme metabolism > tetrapyrrol biosynthesis
Child terms with annotated genes: Coenzyme metabolism > tetrapyrrol biosynthesis > siroheme biosynthesis > uroporphyrinogen III methyltransferase (1); Coenzyme metabolism > tetrapyrrol biosynthesis > siroheme biosynthesis > sirohydrochlorin ferrochelatase (1)

Coenzyme metabolism > tetrapyrrol biosynthesis > siroheme biosynthesis > uroporphyrinogen III methyltransferase (1):
- LOC117856627 (S-adenosyl-L-methionine-dependent uroporphyrinogen III methyltransferase, chloroplastic)

Coenzyme metabolism > tetrapyrrol biosynthesis > siroheme biosynthesis > sirohydrochlorin ferrochelatase (1):
- LOC117838524 (sirohydrochlorin ferrochelatase, chloroplastic)
